# Redox homeostasis > tocopherol biosynthesis > gamma-tocopherol methyltransferase (VTE4/TMT)

Organism: Medicago truncatula
Source: MapMan bin assignment (PLAZA 5.0)

Genes assigned to this bin (2):
- Medtr1g014690
- Medtr4g036005

Identifier: 10.6.6
Parent bin: Redox homeostasis > tocopherol biosynthesis
